Anaplerotic Reactions in Thauera humireducens SgZ 1
Subsystem of EMBL GEMs Thauera humireducens SgZ 1, a genome-scale metabolic model of Thauera humireducens SgZ 1. It holds 7 reactions and 8 genes.
The model file names no subsystems; reactions are grouped by the subsystem or pathway that their identifiers have in BiGG, VMH, KEGG or MetaCyc, so a group may be only a fragment of its pathway.

1. Isocitrate lyase (ICL), EC 4.1.3.1
   Isocitrate → Glyoxylate + Succinate  (cytosol)
   Genes: WP_004258851.1

2. Malate synthase (MALS), EC 2.3.3.9
   Acetyl-CoA + Glyoxylate + H2O → Coenzyme A + H+ + L-Malate  (cytosol)
   Genes: WP_048704937.1

3. Malic enzyme (NADP) (ME2), EC 1.1.1.40
   L-Malate + Nicotinamide adenine dinucleotide phosphate → CO2 + Nicotinamide adenine dinucleotide phosphate - reduced + Pyruvate  (cytosol)
   Genes: WP_004260922.1

4. Inorganic diphosphatase (PPA), EC 3.6.1.1
   H2O + Diphosphate → H+ + 2 Phosphate  (cytosol)
   Genes: WP_004259550.1 or WP_004264676.1 or WP_048710626.1

5. Inorganic triphosphatase (PPA2), EC 3.6.1.25
   H2O + Inorganic triphosphate → H+ + Phosphate + Diphosphate  (cytosol)
   Genes: WP_004259550.1 or WP_048710626.1

6. Phosphoenolpyruvate carboxylase (PPC), EC 4.1.1.31
   CO2 + H2O + Phosphoenolpyruvate → H+ + Oxaloacetate + Phosphate  (cytosol)
   Genes: WP_048705819.1

7. Phosphoenolpyruvate carboxykinase (PPCK), EC 4.1.1.49
   ATP + Oxaloacetate → ADP + CO2 + Phosphoenolpyruvate  (cytosol)
   Genes: WP_048706059.1

Genes: WP_004258851.1, WP_048704937.1, WP_004260922.1, WP_004259550.1, WP_004264676.1, WP_048710626.1, WP_048705819.1, WP_048706059.1